Methylglyoxal Metabolism in Thiobacillus thioparus DSM 505
Subsystem of EMBL GEMs Thiobacillus thioparus DSM 505, a genome-scale metabolic model of Thiobacillus thioparus DSM 505. It holds 4 reactions and 6 genes.
The model file names no subsystems; reactions are grouped by the subsystem or pathway that their identifiers have in BiGG, VMH, KEGG or MetaCyc, so a group may be only a fragment of its pathway.

1. Lacaldehyde reductase (R-propane-1,2-diol forming) (LCARR), EC 1.1.1.77
   H+ + D-Lactaldehyde + Nicotinamide adenine dinucleotide - reduced ⇌ (R)-Propane-1,2-diol + Nicotinamide adenine dinucleotide  (cytosol)
   Genes: WP_018506401.1

2. Methylglyoxal synthase (MGSA), EC 4.2.3.3
   Dihydroxyacetone phosphate → Methylglyoxal + Phosphate  (cytosol)
   Genes: none (spontaneous)

3. Lactoylglutathione lyase (LGTHL), EC 4.4.1.5
   Reduced glutathione + Methylglyoxal → (R)-S-Lactoylglutathione  (cytosol)
   Genes: WP_018508174.1 or WP_026240594.1

4. Hydroxyacylglutathione hydrolase (GLYOX), EC 3.1.2.6
   H2O + (R)-S-Lactoylglutathione → Reduced glutathione + H+ + D-Lactate  (cytosol)
   Genes: WP_018508776.1 or WP_018509224.1 or WP_018509253.1